Histidine metabolism - Sulfurospirillum halorespirans
KEGG pathway shal00340
Organism: Sulfurospirillum halorespirans (Prokaryotes > Bacteria > Campylobacterota > Sulfurospirillum)
Genes are placed on KEGG's reference pathway by orthology. The organism may not use every step.
Class: Metabolism > Amino acid metabolism

Histidine biosynthesis, PRPP => histidine (module M00026, complete in this genome):
(1) 5-Phospho-alpha-D-ribose 1-diphosphate <=> 1-(5-Phospho-D-ribosyl)-ATP. 1-(5-Phospho-D-ribosyl)-ATP + Diphosphate <=> ATP + 5-Phospho-alpha-D-ribose 1-diphosphate (R01071, EC 2.4.2.17). Catalysed by ATP phosphoribosyltransferase: SHALO_0756.
(2) 1-(5-Phospho-D-ribosyl)-ATP => Phosphoribosyl-AMP. 1-(5-Phospho-D-ribosyl)-ATP + H2O <=> Phosphoribosyl-AMP + Diphosphate (R04035, EC 3.6.1.31). Catalysed by phosphoribosyl-AMP cyclohydrolase / phosphoribosyl-ATP pyrophosphohydrolase: SHALO_0223.
(3) Phosphoribosyl-AMP => 5-(5-Phospho-D-ribosylaminoformimino)-1-(5-phosphoribosyl)-imidazole-4-carboxamide. Phosphoribosyl-AMP + H2O <=> 5-(5-Phospho-D-ribosylaminoformimino)-1-(5-phosphoribosyl)-imidazole-4-carboxamide (R04037, EC 3.5.4.19). Catalysed by phosphoribosyl-AMP cyclohydrolase / phosphoribosyl-ATP pyrophosphohydrolase: SHALO_0223.
(4) 5-(5-Phospho-D-ribosylaminoformimino)-1-(5-phosphoribosyl)-imidazole-4-carboxamide <=> N-(5'-Phospho-D-1'-ribulosylformimino)-5-amino-1-(5''-phospho-D-ribosyl)-4-imidazolecarboxamide (R04640, EC 5.3.1.16). Catalysed by phosphoribosylformimino-5-aminoimidazole carboxamide ribotide isomerase: SHALO_2207.
(5) N-(5'-Phospho-D-1'-ribulosylformimino)-5-amino-1-(5''-phospho-D-ribosyl)-4-imidazolecarboxamide => D-erythro-1-(Imidazol-4-yl)glycerol 3-phosphate. N-(5'-Phospho-D-1'-ribulosylformimino)-5-amino-1-(5''-phospho-D-ribosyl)-4-imidazolecarboxamide + L-Glutamine <=> D-erythro-1-(Imidazol-4-yl)glycerol 3-phosphate + 1-(5'-Phosphoribosyl)-5-amino-4-imidazolecarboxamide + L-Glutamate (R04558, EC 4.3.2.10). Catalysed by imidazole glycerol-phosphate synthase subunit HisF: SHALO_0104; imidazole glycerol-phosphate synthase subunit HisH: SHALO_2208.
(6) D-erythro-1-(Imidazol-4-yl)glycerol 3-phosphate => 3-(Imidazol-4-yl)-2-oxopropyl phosphate. D-erythro-1-(Imidazol-4-yl)glycerol 3-phosphate <=> 3-(Imidazol-4-yl)-2-oxopropyl phosphate + H2O (R03457, EC 4.2.1.19). Catalysed by imidazoleglycerol-phosphate dehydratase: SHALO_0867.
(7) 3-(Imidazol-4-yl)-2-oxopropyl phosphate <=> L-Histidinol phosphate. L-Histidinol phosphate + 2-Oxoglutarate <=> 3-(Imidazol-4-yl)-2-oxopropyl phosphate + L-Glutamate (R03243, EC 2.6.1.9). Catalysed by histidinol-phosphate aminotransferase: SHALO_0258.
(8) L-Histidinol phosphate => L-Histidinol. L-Histidinol phosphate + H2O <=> L-Histidinol + Orthophosphate (R03013, EC 3.1.3.15). Catalysed by histidinol-phosphatase (PHP family): SHALO_2044.
(9) L-Histidinol => L-Histidinal. L-Histidinol + NAD+ <=> L-Histidinal + NADH + H+ (R03012, EC 1.1.1.23). Catalysed by histidinol dehydrogenase: SHALO_1692.
(10) L-Histidinal => L-Histidine. L-Histidinal + H2O + NAD+ <=> L-Histidine + NADH + H+ (R01163, EC 1.1.1.23). Catalysed by histidinol dehydrogenase: SHALO_1692.

Further reactions:
- L-Histidine => Urocanate. L-Histidine <=> Urocanate + Ammonia (R01168, EC 4.3.1.3). Catalysed by histidine ammonia-lyase: SHALO_2713.
- Imidazole-4-acetaldehyde => Imidazole-4-acetate. Imidazole-4-acetaldehyde + NAD+ + H2O <=> Imidazole-4-acetate + NADH + H+ (R04065, EC 1.2.1.3). Catalysed by aldehyde dehydrogenase (NAD+): SHALO_0197.

Modules complete in this genome:
- Histidine biosynthesis, PRPP => histidine (M00026)
